UDP-N-acetyl-alpha-D-glucosamine biosynthesis in Bifidobacterium callitrichidarum

Class: Nucleotide-sugar biosynthesis. Proteins placed by automatic annotation (unreviewed entries).

Sub-pathway: UDP-N-acetyl-alpha-D-glucosamine from N-acetyl-alpha-D-glucosamine 1-phosphate
Step 1 of 1: UDP-N-acetylglucosamine diphosphorylase (EC 2.7.7.23); glucosamine-1-phosphate N-acetyltransferase (EC 2.3.1.157). Genes: glmU (DF196_04665, A0A2U2NB27)
  N-acetyl-alpha-D-glucosamine 1-phosphate + UTP + H(+) = UDP-N-acetyl-alpha-D-glucosamine + diphosphate [RHEA:13509]
  alpha-D-glucosamine 1-phosphate + acetyl-CoA = N-acetyl-alpha-D-glucosamine 1-phosphate + CoA + H(+) [RHEA:13725]
